Organism: Mycetohabitans endofungorum. Proteins placed by automatic annotation (unreviewed entries).

Sub-pathway: heme O from protoheme
Step 1 of 1: heme o synthase (EC 2.5.1.141). Genes: ctaB (B0O95_102274, A0A2P5KDT7)
  heme b + (2E,6E)-farnesyl diphosphate + H2O = Fe(II)-heme o + diphosphate [RHEA:28070]

Pathway: heme O biosynthesis (porphyrin-containing compound metabolism) in Mycetohabitans endofungorum.
